Organism: Neorhizobium lilium. Proteins placed by automatic annotation (unreviewed entries).

Member: carnitine 3-dehydrogenase (EC 1.1.1.108). Genes: EPK99_05600 (A0A3S3U4G6)
  carnitine + NAD(+) = 3-dehydrocarnitine + NADH + H(+) [RHEA:19265]

Pathway: carnitine metabolism (amine and polyamine metabolism) in Neorhizobium lilium.
